S-adenosyl-L-methionine biosynthesis in Apibacter adventoris

Class: Amino-acid biosynthesis. Proteins placed by automatic annotation (unreviewed entries).

Sub-pathway: S-adenosyl-L-methionine from L-methionine
Step 1 of 1: methionine adenosyltransferase (EC 2.5.1.6). Genes: metK (C4S77_07465, A0A0H4Q269)
  L-methionine + ATP + H2O = S-adenosyl-L-methionine + phosphate + diphosphate [RHEA:21080]
